ADP-L-glycero-beta-D-manno-heptose biosynthesis in Negativicoccus succinicivorans

Class: Nucleotide-sugar biosynthesis. Proteins placed by automatic annotation (unreviewed entries).

Sub-pathway: ADP-L-glycero-beta-D-manno-heptose from D-glycero-beta-D-manno-heptose 7-phosphate
Step 3 of 4: D-glycero-beta-D-manno-heptose 1-phosphate adenylyltransferase (EC 2.7.7.70); D-glycero-beta-D-manno-heptose-7-phosphate kinase (EC 2.7.1.167). Genes: hldE (HNR45_000090, A0A841R2I3)
  D-glycero-beta-D-manno-heptose 1-phosphate + ATP + H(+) = ADP-D-glycero-beta-D-manno-heptose + diphosphate [RHEA:27465]
  D-glycero-beta-D-manno-heptose 7-phosphate + ATP = D-glycero-beta-D-manno-heptose 1,7-bisphosphate + ADP + H(+) [RHEA:27473]
